# Biosynthesis of various plant secondary metabolites - Cedecea neteri SSMD04
KEGG pathway cnt00999
Organism: Cedecea neteri SSMD04 (Prokaryotes > Bacteria > Enterobacteria > Cedecea)
The steps and any description are KEGG's general ones. This genome's genes are matched to them by orthology.
Class: Metabolism > Biosynthesis of other secondary metabolites

[Reactions]
  L-Methionine => S-Adenosyl-L-methionine. Orthophosphate + Diphosphate + S-Adenosyl-L-methionine <=> ATP + L-Methionine + H2O (R00177, EC 2.5.1.6). Catalysed by S-adenosylmethionine synthetase: JT31_15825.
  cis-beta-D-Glucosyl-2-hydroxycinnamate => cis-2-Hydroxycinnamate. cis-beta-D-Glucosyl-2-hydroxycinnamate + H2O <=> cis-2-Hydroxycinnamate + D-Glucose (R04998, EC 3.2.1.21). Catalysed by beta-glucosidase: JT31_00080, JT31_05825.
  3-Dehydroshikimate => 3,5-Dehydroshikimate. 3-Dehydroshikimate + NADP+ <=> 3,5-Dehydroshikimate + NADPH + H+ (R12885, EC 1.1.1.25). Catalysed by shikimate dehydrogenase: JT31_14405.

[Compounds on the reference map, across all species]
S-Adenosyl-L-methionine; Acetyl-CoA; Oxaloacetate; L-Aspartate; L-Methionine; Phosphoenolpyruvate; L-Tryptophan; L-Phenylalanine; L-Tyrosine; Malonyl-CoA; Anthranilate; Agmatine; p-Coumaroyl-CoA; Chorismate; Prephenate; Caffeoyl-CoA; Geranylgeranyl diphosphate; Feruloyl-CoA; trans-Cinnamate; trans,trans-Farnesyl diphosphate; Indole; Shikimate; Coniferyl alcohol; Squalene; Bergaptol; Xanthotoxol; (S)-2,3-Epoxysqualene; 1-O-Galloyl-beta-D-glucose; 3-(2-Hydroxyphenyl)propanoate; Gallate; Scopolin; Bergapten; Scopoletin; trans-2-Hydroxycinnamate; Xanthotoxin; Isopimpinellin; Dihydrocoumarin; 3-Dehydroshikimate; 5-Hydroxyxanthotoxin; Indoleglycerol phosphate; p-Coumaroylagmatine; Pentagalloylglucose; DIMBOA-glucoside; trans-beta-D-Glucosyl-2-hydroxycinnamate; Nicotianamine; (+)-Pinoresinol; cis-2-Hydroxycinnamate; cis-beta-D-Glucosyl-2-hydroxycinnamate; Coumarin; Zeaxanthin; Dronabinol; Cannabidiol; Gramine; Hordatine A; Hordatine B; Crocetin; Crocin; beta-Amyrin; Echinocystic acid; Ginsenoside Rg1; Quillaic acid; Angelicin; Esculetin; Fraxetin; Marmesin; Psoralen; Scoparone; Umbelliferone; Deoxypodophyllotoxin; Dihydroanhydropodorhizol; Lariciresinol; Matairesinol; Cannabidiolic acid; Podophyllotoxin; 3-Hydroxyindolin-2-one; Indolin-2-one; 2'-Deoxymugineic acid; 3''-Deamino-3''-oxonicotianamine; Mugineic acid; 3-Epihydroxymugineic acid; 3-Epihydroxy-2'-deoxymugineic acid; HBOA; DIBOA; DIBOA-glucoside; Picrocrocin; Safranal; Oleanolic acid; trans-Crocetin (beta-D-glucosyl) (beta-D-gentibiosyl) ester; TRIBOA-glucoside; Isoscopoletin; Osthenol; Demethylsuberosin; Secoisolariciresinol; Feruloylagmatine; (+)-Columbianetin; Crocetin dialdehyde; (3S)-3-Hydroxycyclocitral; Dammarenediol-II; beta-D-Glucosyl crocetin; Bis(beta-D-glucosyl) crocetin; beta-D-Gentiobiosyl crocetin; Cannabigerolate; 3,5,7-Trioxododecanoyl-CoA; 2,4-Dihydroxy-6-pentylbenzoate; (-)-Lariciresinol; (-)-Pinoresinol; (+)-Secoisolariciresinol; Ginsenoside Rb1; Protopanaxadiol; Protopanaxatriol; Ginsenoside Rd; Ginsenoside Rg3; Ginsenoside F2; Ginsenoside F1; beta-Citraurin; Bursehernin; (-)-5'-Demethylyatein; Pluviatolide; 6-Hydroxyferuloyl-CoA; 3-(Aminomethyl)indole; (1H-Indol-3-yl)-N-methylmethanamine; Delta9-Tetrahydrocannabinolate; Sideretin; 2,4-Dihydroxycinnamoyl-CoA; Ginsenoside C-K; (20S)-Ginsenoside Rh2; Ginsenoside Rh1; Bergamottin; Epoxybergamottin; 6',7'-Dihydroxybergamottin; 3,5-Dehydroshikimate; 5,8-Dihydroxypsoralen; 8-Hydroxybergapten; 6,7,8-Trihydroxycoumarin; Quillaic acid 3-O-beta-D-glucuronide; Quillaic acid 3-O-beta-D-galactosyl-1,2-beta-D-glucuronide; Quillaic acid 3-O-beta-D-xylosyl-1,3-(beta-D-galactosyl-1,2)-beta-D-glucuronide; Quillaic acid 3-O-alpha-L-rhamnosyl-1,3-(beta-D-galactosyl-1,2)-beta-D-glucuronide; Quillaic acid 3-O-beta-D-xylosyl-1,3-(beta-D-galactosyl-1,2)-beta-D-glucuronide-28-O-beta-D-fucoside; Quillaic acid 3-O-alpha-L-rhamnosyl-1,3-(beta-D-galactosyl-1,2)-beta-D-glucuronide-28-O-beta-D-fucoside; Quillaic acid 3-O-beta-D-xylosyl-1,3-(beta-D-galactosyl-1,2)-beta-D-glucuronide-28-O-alpha-L-rhamnosyl-1,2-beta-D-fucoside; Quillaic acid 3-O-alpha-L-rhamnosyl-1,3-(beta-D-galactosyl-1,2)-beta-D-glucuronide-28-O-alpha-L-rhamnosyl-1,2-beta-D-fucoside; Quillaic acid 3-O-beta-D-xylosyl-1,3-(beta-D-galactosyl-1,2)-beta-D-glucuronide-28-O-beta-D-xylosyl-1,4-alpha-L-rhamnosyl-1,2-beta-D-fucoside; Quillaic acid 3-O-alpha-L-rhamnosyl-1,3-(beta-D-galactosyl-1,2)-beta-D-glucuronide-28-O-beta-D-xylosyl-1,4-alpha-L-rhamnosyl-1,2-beta-D-fucoside; Quillaic acid 3-O-beta-D-xylosyl-1,3-(beta-D-galactosyl-1,2)-beta-D-glucuronide-28-O-beta-D-xylosyl-1,3-beta-D-xylosyl-1,4-alpha-L-rhamnosyl-1,2-beta-D-fucoside; Quillaic acid 3-O-alpha-L-rhamnosyl-1,3-(beta-D-galactosyl-1,2)-beta-D-glucuronide-28-O-beta-D-xylosyl-1,3-beta-D-xylosyl-1,4-alpha-L-rhamnosyl-1,2-beta-D-fucoside; Quillaic acid 3-O-beta-D-xylosyl-1,3-(beta-D-galactosyl-1,2)-beta-D-glucuronide-28-O-beta-D-apiosyl-1,3-beta-D-xylosyl-1,4-alpha-L-rhamnosyl-1,2-beta-D-fucoside; Quillaic acid 3-O-alpha-L-rhamnosyl-1,3-(beta-D-galactosyl-1,2)-beta-D-glucuronide-28-O-beta-D-apiosyl-1,3-beta-D-xylosyl-1,4-alpha-L-rhamnosyl-1,2-beta-D-fucoside; Quillaic acid 3-O-beta-D-xylosyl-1,3-(beta-D-galactosyl-1,2)-beta-D-glucuronide 28-O-beta-D-apiosyl-1,3-beta-D-xylosyl-1,4-(beta-D-glucosyl-1,3)-alpha-L-rhamnosyl-1,2-(alpha-L-rhamnosyl-1,3)-4-O-acetyl-beta-D-fucoside

[Related pathways]
  Glycolysis / Gluconeogenesis; Citrate cycle (TCA cycle); Cysteine and methionine metabolism; Phenylalanine, tyrosine and tryptophan biosynthesis; Terpenoid backbone biosynthesis
